Organism: Cenchrus purpureus
Source: MapMan bin assignment (PLAZA 5.0)

Genes assigned to this bin (5):
GWHGAORA036159, GWHGAORA063001, GWHGAORA012587, GWHGAORA012605, GWHGAORA021528

MapMan bin: Cell wall organisation > cellulose > cellulose synthase complex (CSC) > CSC trafficking > regulatory protein (SHOU4)
Identifier: 21.1.1.3.1
Parent bin: Cell wall organisation > cellulose > cellulose synthase complex (CSC) > CSC trafficking
